2'-deoxymugineic acid phytosiderophore biosynthesis

Organism: Quercus lobata
Source: ValleyoakCyc enzyme list, placed on PMN pathways by enzyme name (computationally predicted pathway/genome database)

Identifier: PWY-5912
Synonyms: DMA biosynthesis; Fe acquisition; iron acquisition; strategy II Fe-acquisition
Pathway class: Siderophore and Metallophore Biosynthesis
Linked pathways: 2'-deoxymugineate -> iron reduction and absorption -> Fe(III)-phytosiderophore transport -> hydroxylated mugineic acid phytosiderophore biosynthesis
Expected taxonomic range: Poaceae
Expected taxonomic range: Poaceae
References: PMID 16926158, 18034312, 15781441, 17951455, 11346963

Summary (from the reference record of this pathway):
Higher plants display different mechanisms of iron absorption the dicots and non-grass monocots extrude both protons and reducing substances from the roots and increase ferric reductases activity in the root plasma membrane in response to Fe deficiency referred to as Strategy I or iron reduction and absorption. The graminaceous monocots or Strategy II plants solubilize Fe by secreting phytosiderophores or mugineate's as seen in Fe(III)-phytosiderophore transport. The uptake is said to be facilitated by a putative transporter for the phytosiderophore-ferric Fe(III)-PS complex without a reduction process. The secreted mugineate's solubilize Fe3+ in the rhizosphere and is reabsorbed as Fe(III)-MA complex into the root plasma membrane [PMID 15781441]. Among the grasses rice is the least efficient in Fe uptake and is prone to Fe deficiency. A mutant isolated with a defective nicotianamine transferase 1 NAAT enzyme exhibited higher Fe accumulation, it is shown that the interruption of MA biosynthesis increases the plant's potential to trigger latent Fe-accumulation systems in rice [PMID 17951455]. NAS and NAATactivities have to increase for a corresponding increase in the secretion of MA's in Fe-deficient plants. Metabolic engineering of these enzymes in Fe-deficient crops is a desired goal in agricultural biotechnology. Hordeum vulgare is resistant to Fe deficiency and most of the genes and corresponding enzymes of mugineate biosynthetic pathway have been isolated and characterized [PMID 11346963]. All these enzymes are expressed in roots of Fe-deficient plants.

Reactions in order:
1. ATP + L-methionine + H2O => S-adenosyl-L-methionine + phosphate + diphosphate (EC 2.5.1.6; S-ADENMETSYN-RXN)
   enzyme: methionine adenosyltransferase, encoded by QL06P013885, QL07P043065, QL03P009633, QL12P034384, QL93P1872_0060
2. S-adenosyl-L-methionine => 3 H+ + L-nicotianamine + 3 S-methyl-5'-thioadenosine (EC 2.5.1.43; 2.5.1.43-RXN)
   enzyme: nicotianamine synthase, encoded by QL06P011787, QL03P008689, QL03P008757, QL03P013669, QL03P013718, QL03P039833
3. L-nicotianamine + 2-oxoglutarate <=> L-glutamate + 3''-deamino-3''-oxonicotianamine (EC 2.6.1.80; 2.6.1.80-RXN)
   no enzyme is linked to this step in the database
4. 3''-deamino-3''-oxonicotianamine + NAD(P)H + H+ => 2'-deoxymugineate + NAD(P)+ (EC 1.1.1.285; 1.1.1.285-RXN)
   no enzyme is linked to this step in the database

Genes (11): QL06P013885, MAT3, QL03P009633, SAM-2, QL93P1872_0060, QL06P011787, QL03P008689, QL03P008757, QL03P013669, QL03P013718, QL03P039833
